Selenocompound metabolism - Panthera pardus (leopard)
KEGG pathway ppad00450
Organism: Panthera pardus (leopard) (Eukaryotes > Animals > Mammals > Carnivora)
The steps and any description are KEGG's general ones. This genome's genes are matched to them by orthology.
Class: Metabolism > Metabolism of other amino acids

## Reactions
  L-Selenocysteine => L-Alanine + Hydrogen selenide. L-Selenocysteine + Reduced acceptor <=> Hydrogen selenide + L-Alanine + Acceptor (R03599, EC 4.4.1.16). Catalysed by selenocysteine lyase: SCLY (109264835).
  Hydrogen selenide => Selenophosphoric acid. ATP + Hydrogen selenide + H2O <=> AMP + Selenophosphoric acid + Orthophosphate (R03595, EC 2.7.9.3). Catalysed by selenide, water dikinase: SEPHS2 (109259042), SEPHS1 (109273713).
  O-Phosphoseryl-tRNA(Sec) + Selenophosphoric acid => L-Selenocysteinyl-tRNA(Sec). O-Phosphoseryl-tRNA(Sec) + Selenophosphoric acid + H2O <=> L-Selenocysteinyl-tRNA(Sec) + 2 Orthophosphate (R08224, EC 2.9.1.2). Catalysed by O-phospho-L-seryl-tRNASec:L-selenocysteinyl-tRNA synthase: SEPSECS (109269590).
  Selenate => Adenylyl selenate. ATP + Selenate <=> Diphosphate + Adenylyl selenate (R04929, EC 2.7.7.4). Catalysed by 3'-phosphoadenosine 5'-phosphosulfate synthase: PAPSS1 (109247763), PAPSS2 (109255405).
  Se-Methyl-L-selenocysteine => Methaneselenol. Se-Methyl-L-selenocysteine + H2O <=> Pyruvate + Ammonia + Methaneselenol (R09366, EC 4.4.1.1, 4.4.1.13). Catalysed by kynurenine---oxoglutarate transaminase / cysteine-S-conjugate beta-lyase / glutamine---phenylpyruvate transaminase: KYAT3 (109246230), KYAT1 (109250056); cystathionine gamma-lyase: CTH (109266691).
  Se-Methyl-L-selenocysteine => Methylselenopyruvate. Se-Methyl-L-selenocysteine + 4-Methylthio-2-oxobutanoic acid <=> Methylselenopyruvate + L-Methionine (R09373, EC 2.6.1.-). Catalysed by kynurenine---oxoglutarate transaminase / cysteine-S-conjugate beta-lyase / glutamine---phenylpyruvate transaminase: KYAT3, KYAT1.
  L-Selenocystathionine => Selenohomocysteine. L-Selenocystathionine + H2O <=> Selenohomocysteine + Ammonia + Pyruvate (R04941, EC 4.4.1.13). Catalysed by kynurenine---oxoglutarate transaminase / cysteine-S-conjugate beta-lyase / glutamine---phenylpyruvate transaminase: KYAT3, KYAT1.
  Selenohomocysteine => L-Selenomethionine. Selenohomocysteine + 5-Methyltetrahydropteroyltri-L-glutamate <=> L-Selenomethionine + Tetrahydropteroyltri-L-glutamate (R09365, EC 2.1.1.13). Catalysed by 5-methyltetrahydrofolate--homocysteine methyltransferase: MTR (109248860).
  L-Selenomethionine => Methaneselenol. L-Selenomethionine + H2O <=> Methaneselenol + Ammonia + 2-Oxobutanoate (R04770, EC 4.4.1.1). Catalysed by cystathionine gamma-lyase: CTH.
  L-Selenomethionine => Selenomethionyl-tRNA(Met). ATP + L-Selenomethionine + tRNA(Met) <=> AMP + Diphosphate + Selenomethionyl-tRNA(Met) (R04773, EC 6.1.1.10). Catalysed by methionyl-tRNA synthetase: MARS2 (109254437), MARS1 (109270373).
  Selenite => Hydrogen selenide. Hydrogen selenide + 3 NADP+ + 3 H2O <=> Selenite + 3 NADPH + 5 H+ (R03596, EC 1.8.1.9). Catalysed by thioredoxin reductase (NADPH): TXNRD3 (109256058), TXNRD2 (109258621), TXNRD1 (109265438).
  L-Seryl-tRNA(Sec) => O-Phosphoseryl-tRNA(Sec). L-Seryl-tRNA(Sec) + ATP <=> O-Phosphoseryl-tRNA(Sec) + ADP (R08223, EC 2.7.1.164). Catalysed by O-phosphoseryl-tRNA(Sec) kinase: PSTK (109252317).
  Methylselenic acid => Methaneselenol. 2 NADPH + 2 H+ + Methylselenic acid <=> 2 NADP+ + 2 H2O + Methaneselenol (R09372, EC 1.8.1.9). Catalysed by thioredoxin reductase (NADPH): TXNRD3, TXNRD2, TXNRD1.
